Purine salvage in Salinibacter ruber M8

Genome GCF_000090405.2 (Other_Bacteria); 2 of 5 orthologous groups present.

- XapA, Purine nucleoside phosphorylase (COG0005; EC 2.4.2.1): SRM_RS04680 (WP_013061295.1, 285 aa), SRM_RS12095 (WP_051010846.1, 281 aa), SRM_RS12225 (WP_011404886.1, 263 aa)
- HptA, Hypoxanthine-guanine phosphoribosyltransferase (COG0634; EC 2.4.2.8): SRM_RS09855 (WP_231847079.1, 195 aa)
Not found in this genome: DeoD (COG0813), Apt (COG0503), Hpt1 (COG2236)
